Wdr13
Organism: Mus musculus (translated from human by orthology)
Identifier: Q91V09
Protein name: WD repeat-containing protein 13

Regulation collected from pathway and interaction resources:
- Tgfbr1 (TGF-beta receptor type-1) acts on Wdr13 [HPRD, PhosphoPoint; PMID 15761153]
- Ar (Androgen receptor) regulates transcription of Wdr13 [HTRIdb; PMID 20610535]